Polypeptide chain elongation in Dubosiella newyorkensis

Class: Protein biosynthesis. Proteins placed by automatic annotation (unreviewed entries).

Other members. Genes: efp (BO225_04565, A0A1U7NNF3)
